brassinosteroid biosynthesis II

Organism: Fragaria vesca subsp. Vesca
Source: Fvesca_vescaCyc enzyme list, placed on PMN pathways by enzyme name (computationally predicted pathway/genome database)

Identifier: PWY-2582
Synonyms: brassinosteroid biosynthesis - C-22 oxidation branch
Pathway class: Brassinosteroid Biosynthesis
Part of: superpathway of C28 brassinosteroid biosynthesis
Linked pathways: 6-deoxotyphasterol -> brassinosteroid biosynthesis I
Evidence in the reference record: experimental
References: PMID 10377996, 12376657, 17138693

Summary (from the reference record of this pathway):
Brassinosteroids are steroidal hormones that regulate the growth and development of plants. Brassinosteroids are C27, C28 and C29 steroids depending on their C-24 alkyl substituents. More than 50 free, naturally occurring brassinosteroids have been identified in plants, of which brassinolide (BL) is the most biologically active C28, and together with its C28 congeners, is distributed widely in the plant kingdom [PMID 15012241]. The biosynthesis pathway of brassinolide was initially elucidated using cultured Catharanthus roseus cells. Extensive metabolic studies suggested parallel-branched brassinolide pathways, namely the early and late C-6 oxidation pathways [PMID 14502988]. It has been proposed that the late C-6 oxidation pathway plays a predominant role in the light, whereas the early C-6 oxidation pathway is dominant in the dark (see brassinosteroid biosynthesis I) [PMID 10982435]. Recent studies suggest that there is a crosstalk between these parallel pathways, implying that they are not totally autonomous. The operation of an early C-22 oxidation branch of the brassinosteroid biosynthetic pathway has also been demonstrated [PMID 12376657]. The existence of this alternative biosynthesis branch has been postulated from the study of the Arabidopsis thaliana sax1 and det2 mutants. This novel bypass pathway is composed of C22-hydroxylated compounds. The sax1 phenotype could be rescued by application of synthetic 22α-hydroxy-campest-4-en-3-one and 22α-hydroxy-5α-campestan-3-one. These compounds have since been detected in planta [PMID 12376657, 11489171]. This C22α-hydroxy pathway seems to be active in the dark as, under those conditions, its compounds can also phenotypically restore dwf4 and det2 [PMID 10377996]. The Arabidopsis DWF4 which encodes a CYP90B1 monooxygenase was subsequently cloned. In vitro kinetic analysis showed that the Km value for campesterol was 9 times lower than that for campestanol, and that the catalytic efficiency (Kcat/Km) for campesterol was 325 times higher than that for campestanol [PMID 16460510]. In Arabidopsis seedlings, the concentration of campesterol was found to be 58 times higher than that of campestanol. Taken together it suggests that campesterol is the major substrate of CYP90B1 and that the C-22 hydroxylation branch is the main route of brassinosteroid biosynthesis in plants (at least in Arabidopsis) [PMID 16460510]. Additional shortcuts by C-23 hydroxylation have also been detected recently [PMID 17138693].

Reactions in order:
1. campesterol => campest-4-en-3β-ol (EC 5.3.3.1; RXN-709)
   no enzyme is linked to this step in the database
2. campest-4-en-3β-ol + NAD+ => campest-4-en-3-one + NADH + H+ (EC 1.1.1.357; RXN-710)
   no enzyme is linked to this step in the database
3. H+ + campest-4-en-3-one + dioxygen + NADPH => (22α)-hydroxy-campest-4-en-3-one + H2O + NADP+ (EC 1.14.13; RXN-4231)
   enzyme: campest-4-en-3-one hydroxylase, encoded by FvH4_6g40310, FvH4_6g52040, FvH4_1g13420
4. H+ + campesterol + dioxygen + NADPH => (22α)-hydroxy-campesterol + H2O + NADP+ (EC 1.14.13; RXN-4225)
   enzyme: campesterol,NADPH:oxygen oxidoreductase, encoded by FvH4_6g40310, FvH4_6g52040, FvH4_1g13420
5. (22α)-hydroxy-campesterol + an oxidized electron carrier => (22α)-hydroxy-campest-4-en-3-one + a reduced two electron carrier (EC 1.1.99; RXN-4226)
   no enzyme is linked to this step in the database
6. H+ + (22α)-hydroxy-campest-4-en-3-one + NADPH => (22S,24R)-22-hydroxy-5α-ergostan-3-one + NADP+ (EC 1.3.1; RXN-4229)
   no enzyme is linked to this step in the database
   follows step 3
7. H+ + campest-4-en-3-one + NADPH => (5α)-campestan-3-one + NADP+ (EC 1.3.1; RXN-711)
   no enzyme is linked to this step in the database
   follows step 2
8. H+ + (5α)-campestan-3-one + dioxygen + NADPH => (22S,24R)-22-hydroxy-5α-ergostan-3-one + H2O + NADP+ (EC 1.14.13; RXN-4230)
   no enzyme is linked to this step in the database
9. (22S,24R)-22-hydroxy-5α-ergostan-3-one + a reduced two electron carrier => 6-deoxocathasterone + an oxidized electron carrier (EC 1.1; RXN-4228)
   no enzyme is linked to this step in the database
   follows step 6
10. (5α)-campestan-3-one + a reduced two electron carrier => campestanol + an oxidized electron carrier (EC 1.1; RXN-712)
   no enzyme is linked to this step in the database
   follows step 7
11. H+ + campestanol + dioxygen + NADPH => 6-deoxocathasterone + H2O + NADP+ (EC 1.14.13; RXN-773)
   enzyme: campestanol hydroxylase, encoded by FvH4_6g40310, FvH4_6g52040, FvH4_1g13420
12. 6-deoxocathasterone + dioxygen + a reduced two electron carrier => 6-deoxoteasterone + H2O + an oxidized electron carrier (EC 1.14.99; RXN-774)
   enzyme: 6-deoxocathasterone hydroxylase, encoded by FvH4_7g24370
   follows step 9
13. 6-deoxoteasterone + an oxidized electron carrier => 3-dehydro-6-deoxoteasterone + a reduced two electron carrier (EC 1.1; RXN-775)
   no enzyme is linked to this step in the database
14. (22S,24R)-22-hydroxy-5α-ergostan-3-one + dioxygen + NADPH + H+ => 3-dehydro-6-deoxoteasterone + NADP+ + H2O (EC 1.14.13.112; RXN-11101)
   enzyme: (22S)-22-hydroxy-5alpha-campestan-3-one C-23 hydroxylase, encoded by FvH4_1g12330, FvH4_6g33170
   follows step 6
15. H+ + (22α)-hydroxy-campest-4-en-3-one + NADPH + dioxygen => (22R,23R)-22,23-dihydroxy-campest-4-en-3-one + NADP+ + H2O (EC 1.14.13; RXN-11530)
   enzyme: (22S)-22-hydroxy-campest-4-en-3-one C-23 hydroxylase, encoded by FvH4_1g12330, FvH4_6g33170
   follows step 5
16. H+ + (22α)-hydroxy-campesterol + NADPH + dioxygen => (22R,23R)-22,23-dihydroxycampesterol + NADP+ + H2O (EC 1.14.13; RXN-11529)
   enzyme: (22S)-22-hydroxy-campesterol C-23 hydroxylase, encoded by FvH4_1g12330, FvH4_6g33170
   follows step 4
17. (22R,23R)-22,23-dihydroxycampesterol + an oxidized electron carrier => (22R,23R)-22,23-dihydroxy-campest-4-en-3-one + a reduced two electron carrier (EC 1.1.99; RXN-11533)
   no enzyme is linked to this step in the database
18. (22R,23R)-22,23-dihydroxy-campest-4-en-3-one + a reduced two electron carrier => 3-dehydro-6-deoxoteasterone + an oxidized electron carrier (EC 1.1; RXN-11534)
   no enzyme is linked to this step in the database
   follows step 15
19. 3-dehydro-6-deoxoteasterone + a reduced two electron carrier => 6-deoxotyphasterol + an oxidized electron carrier (EC 1.1; RXN-776)
   no enzyme is linked to this step in the database
   follows step 14, 13
20. a reduced two electron carrier + (22S,24R)-22-hydroxy-5α-ergostan-3-one => 3-epi-6-deoxocathasterone + an oxidized electron carrier (EC 1.1.99; RXN-11532)
   no enzyme is linked to this step in the database
   follows step 6
21. H+ + 3-epi-6-deoxocathasterone + NADPH + dioxygen => 6-deoxotyphasterol + NADP+ + H2O (EC 1.14.13; RXN-11531)
   enzyme: 3-epi-6-deoxocathasterone C-23 hydroxylase, encoded by FvH4_1g12330, FvH4_6g33170

Genes (6): FvH4_6g40310, FvH4_6g52040, FvH4_1g13420, FvH4_7g24370, FvH4_1g12330, FvH4_6g33170
